A KEGG organism pathway
Organism: Geobacillus thermocatenulatus (Prokaryotes > Bacteria > Bacilli > Geobacillus)
Derived from the reference map by orthology, which does not show that the pathway is active here.

Reactions:
* 3-[(3aS,4S,5R,7aS)-5-Hydroxy-7a-methyl-1-oxooctahydro-1H-inden-4-yl]-3-oxopropanoyl-CoA => Acetyl-CoA + (3aS,4S,5R,7aS)-5-Hydroxy-7a-methyl-1-oxooctahydro-1H-indene-4-carboxyl-CoA. 3-[(3aS,4S,5R,7aS)-5-Hydroxy-7a-methyl-1-oxooctahydro-1H-inden-4-yl]-3-oxopropanoyl-CoA + CoA <=> (3aS,4S,5R,7aS)-5-Hydroxy-7a-methyl-1-oxooctahydro-1H-indene-4-carboxyl-CoA + Acetyl-CoA (R13479, EC 2.3.1.16). Catalysed by acetyl-CoA acyltransferase: GT3921_04090, GT3921_05550, GT3921_12920.
* 9-Carboxy-6-methyl-3,7-dioxononanoyl-CoA => Acetyl-CoA + 7-Carboxy-4-methyl-5-oxoheptanoyl-CoA. 9-Carboxy-6-methyl-3,7-dioxononanoyl-CoA + CoA <=> 7-Carboxy-4-methyl-5-oxoheptanoyl-CoA + Acetyl-CoA (R13483, EC 2.3.1.16). Catalysed by acetyl-CoA acyltransferase: GT3921_04090, GT3921_05550, GT3921_12920.
* 3,24-Dioxocholest-4-en-26-oyl-CoA => Propanoyl-CoA + 3-Oxochol-4-en-24-oyl-CoA. 3,24-Dioxocholest-4-en-26-oyl-CoA + CoA <=> 3-Oxochol-4-en-24-oyl-CoA + Propanoyl-CoA (R13467, EC 2.3.1.16). Catalysed by acetyl-CoA acyltransferase: GT3921_04090, GT3921_05550, GT3921_12920.
* 3,22-Dioxochol-4-en-24-oyl-CoA => Acetyl-CoA + 3-Oxopregnene-20-carboxyl-CoA. 3,22-Dioxochol-4-en-24-oyl-CoA + CoA <=> 3-Oxopregnene-20-carboxyl-CoA + Acetyl-CoA (R13471, EC 2.3.1.16). Catalysed by acetyl-CoA acyltransferase: GT3921_04090, GT3921_05550, GT3921_12920.

The pathway described above: Steroid degradation - Geobacillus thermocatenulatus
KEGG pathway gtm00984
Class: Metabolism > Xenobiotics biodegradation and metabolism
